One subsystem of AGORA2 Eggerthella lenta Valencia, a genome-scale metabolic model of Eggerthella lenta Valencia, version 2.01: 3 reactions and 10 genes.

1. NG,NG-Dimethyl-L-arginine dimethylamidohydrolase, EC 3.5.3.18
   NG,NG-Dimethyl-L-arginine + Water <=> L-citrulline + Dimethylamine  (cytosol)
   Genes: Eggerthella_lenta_Valencia.CDS.896 or Eggerthella_lenta_Valencia.CDS.896_CDS or Eggerthella_lenta_Valencia.CDS.2103_CDS or Eggerthella_lenta_Valencia.CDS.2103

2. triphosphoribosyl-dephospho-CoA synthase
   ATP + Dephospho-CoA + proton <=> Adenine + 2-(5-triphosphoribosyl)-3-dephospho-CoA  (cytosol)
   Genes: Eggerthella_lenta_Valencia.CDS.1240 or Eggerthella_lenta_Valencia.CDS.1240_CDS or Eggerthella_lenta_Valencia.CDS.715 or Eggerthella_lenta_Valencia.CDS.715_CDS

3. Peptide-methionine thioredoxin-disulfide S-oxidoreductase
   Water + Peptide-L-methionine + Oxidized thioredoxin <=> Peptide-L-methionine (R)-S-oxide + Reduced thioredoxin  (cytosol)
   Genes: Eggerthella_lenta_Valencia.CDS.2814_CDS or Eggerthella_lenta_Valencia.CDS.2814

Subsystem: Others